Pathway: Peptidoglycan biosynthesis - Cellulomonas fengjieae
KEGG pathway cfen00550
Organism: Cellulomonas fengjieae (Prokaryotes > Bacteria > Actinomycetota > Cellulomonas)
Genes are placed on KEGG's reference pathway by orthology. The organism may not use every step.
Class: Metabolism > Glycan biosynthesis and metabolism

Reactions
UDP-N-acetyl-alpha-D-glucosamine => UDP-N-acetyl-3-(1-carboxyvinyl)-D-glucosamine. Phosphoenolpyruvate + UDP-N-acetyl-alpha-D-glucosamine <=> UDP-N-acetyl-3-(1-carboxyvinyl)-D-glucosamine + Orthophosphate (R00660, EC 2.5.1.7). Catalysed by UDP-N-acetylglucosamine 1-carboxyvinyltransferase: murA (KG102_11660), KG102_13110.
UDP-N-acetyl-3-(1-carboxyvinyl)-D-glucosamine => UDP-N-acetylmuramate. UDP-N-acetylmuramate + NAD+ <=> UDP-N-acetyl-3-(1-carboxyvinyl)-D-glucosamine + NADH + H+ (R03191, EC 1.3.1.98). Catalysed by UDP-N-acetylmuramate dehydrogenase: KG102_13580.
UDP-N-acetylmuramate => UDP-N-acetylmuramoyl-L-alanine. ATP + UDP-N-acetylmuramate + L-Alanine <=> ADP + Orthophosphate + UDP-N-acetylmuramoyl-L-alanine (R03193, EC 6.3.2.8). Catalysed by UDP-N-acetylmuramate--alanine ligase: KG102_07105.
UDP-N-acetylmuramoyl-L-alanine => UDP-N-acetylmuramoyl-L-alanyl-D-glutamate. ATP + UDP-N-acetylmuramoyl-L-alanine + D-Glutamate <=> ADP + Orthophosphate + UDP-N-acetylmuramoyl-L-alanyl-D-glutamate (R02783, EC 6.3.2.9). Catalysed by UDP-N-acetylmuramoylalanine--D-glutamate ligase: KG102_07090.
UDP-N-acetylmuramoyl-L-alanyl-gamma-D-glutamyl-L-lysine + D-Alanyl-D-alanine => UDPMurNAc(oyl-L-Ala-D-gamma-Glu-L-Lys-D-Ala-D-Ala). ATP + UDP-N-acetylmuramoyl-L-alanyl-gamma-D-glutamyl-L-lysine + D-Alanyl-D-alanine <=> ADP + Orthophosphate + UDPMurNAc(oyl-L-Ala-D-gamma-Glu-L-Lys-D-Ala-D-Ala) (R04573, EC 6.3.2.10). Catalysed by UDP-N-acetylmuramoyl-tripeptide--D-alanyl-D-alanine ligase: KG102_07080.
UDPMurNAc(oyl-L-Ala-D-gamma-Glu-L-Lys-D-Ala-D-Ala) + di-trans,poly-cis-Undecaprenyl phosphate => MurAc(oyl-L-Ala-D-gamma-Glu-L-Lys-D-Ala-D-Ala)-diphospho-undecaprenol. UDPMurNAc(oyl-L-Ala-D-gamma-Glu-L-Lys-D-Ala-D-Ala) + di-trans,poly-cis-Undecaprenyl phosphate <=> UMP + MurAc(oyl-L-Ala-D-gamma-Glu-L-Lys-D-Ala-D-Ala)-diphospho-undecaprenol (R05629, EC 2.7.8.13). Catalysed by phospho-N-acetylmuramoyl-pentapeptide-transferase: mraY (KG102_07085).
MurAc(oyl-L-Ala-D-gamma-Glu-L-Lys-D-Ala-D-Ala)-diphospho-undecaprenol => Undecaprenyl-diphospho-N-acetylmuramoyl-(N-acetylglucosamine)-L-alanyl-gamma-D-glutamyl-L-lysyl-D-alanyl-D-alanine. MurAc(oyl-L-Ala-D-gamma-Glu-L-Lys-D-Ala-D-Ala)-diphospho-undecaprenol + UDP-N-acetyl-alpha-D-glucosamine <=> Undecaprenyl-diphospho-N-acetylmuramoyl-(N-acetylglucosamine)-L-alanyl-gamma-D-glutamyl-L-lysyl-D-alanyl-D-alanine + UDP (R05662, EC 2.4.1.227). Catalysed by UDP-N-acetylglucosamine--N-acetylmuramyl-(pentapeptide) pyrophosphoryl-undecaprenol N-acetylglucosamine transferase: murG (KG102_07100).
UDP-N-acetylmuramoyl-L-alanyl-D-glutamate => UDP-N-acetylmuramoyl-L-alanyl-gamma-D-glutamyl-meso-2,6-diaminopimelate. ATP + UDP-N-acetylmuramoyl-L-alanyl-D-glutamate + meso-2,6-Diaminoheptanedioate <=> ADP + Orthophosphate + UDP-N-acetylmuramoyl-L-alanyl-gamma-D-glutamyl-meso-2,6-diaminopimelate (R02788, EC 6.3.2.13). Catalysed by UDP-N-acetylmuramoyl-L-alanyl-D-glutamate--2,6-diaminopimelate ligase: KG102_07075.
UDP-N-acetylmuramoyl-L-alanyl-gamma-D-glutamyl-meso-2,6-diaminopimelate + D-Alanyl-D-alanine => UDP-N-acetylmuramoyl-L-alanyl-D-glutamyl-6-carboxy-L-lysyl-D-alanyl-D-alanine. ATP + UDP-N-acetylmuramoyl-L-alanyl-gamma-D-glutamyl-meso-2,6-diaminopimelate + D-Alanyl-D-alanine <=> ADP + Orthophosphate + UDP-N-acetylmuramoyl-L-alanyl-D-glutamyl-6-carboxy-L-lysyl-D-alanyl-D-alanine (R04617, EC 6.3.2.10). Catalysed by UDP-N-acetylmuramoyl-tripeptide--D-alanyl-D-alanine ligase: KG102_07080.
UDP-N-acetylmuramoyl-L-alanyl-D-glutamyl-6-carboxy-L-lysyl-D-alanyl-D-alanine + di-trans,poly-cis-Undecaprenyl phosphate => Undecaprenyl-diphospho-N-acetylmuramoyl-L-alanyl-D-glutamyl-meso-2,6-diaminopimeloyl-D-alanyl-D-alanine. UDP-N-acetylmuramoyl-L-alanyl-D-glutamyl-6-carboxy-L-lysyl-D-alanyl-D-alanine + di-trans,poly-cis-Undecaprenyl phosphate <=> UMP + Undecaprenyl-diphospho-N-acetylmuramoyl-L-alanyl-D-glutamyl-meso-2,6-diaminopimeloyl-D-alanyl-D-alanine (R05630, EC 2.7.8.13). Catalysed by phospho-N-acetylmuramoyl-pentapeptide-transferase: mraY.
Undecaprenyl-diphospho-N-acetylmuramoyl-L-alanyl-D-glutamyl-meso-2,6-diaminopimeloyl-D-alanyl-D-alanine => Undecaprenyl-diphospho-N-acetylmuramoyl-(N-acetylglucosamine)-L-alanyl-D-glutamyl-meso-2,6-diaminopimeloyl-D-alanyl-D-alanine. Undecaprenyl-diphospho-N-acetylmuramoyl-L-alanyl-D-glutamyl-meso-2,6-diaminopimeloyl-D-alanyl-D-alanine + UDP-N-acetyl-alpha-D-glucosamine <=> Undecaprenyl-diphospho-N-acetylmuramoyl-(N-acetylglucosamine)-L-alanyl-D-glutamyl-meso-2,6-diaminopimeloyl-D-alanyl-D-alanine + UDP (R05032, EC 2.4.1.227). Catalysed by UDP-N-acetylglucosamine--N-acetylmuramyl-(pentapeptide) pyrophosphoryl-undecaprenol N-acetylglucosamine transferase: murG.
UDP-N-acetyl-3-(1-carboxyvinyl)-D-glucosamine => UDP-N-acetylmuramate. UDP-N-acetylmuramate + NADP+ <=> UDP-N-acetyl-3-(1-carboxyvinyl)-D-glucosamine + NADPH + H+ (R03192, EC 1.3.1.98). Catalysed by UDP-N-acetylmuramate dehydrogenase: KG102_13580.
D-Alanine <=> D-Alanyl-D-alanine. ATP + 2 D-Alanine <=> ADP + Orthophosphate + D-Alanyl-D-alanine (R01150, EC 6.3.2.4). Catalysed by D-alanine-D-alanine ligase: KG102_11640, KG102_18620.
trans,trans-Farnesyl diphosphate => di-trans,poly-cis-Undecaprenyl diphosphate. trans,trans-Farnesyl diphosphate + 8 Isopentenyl diphosphate <=> di-trans,poly-cis-Undecaprenyl diphosphate + 8 Diphosphate (R06447, EC 2.5.1.31). Catalysed by undecaprenyl diphosphate synthase: KG102_11090.
di-trans,poly-cis-Undecaprenyl diphosphate => di-trans,poly-cis-Undecaprenyl phosphate. di-trans,poly-cis-Undecaprenyl diphosphate + H2O <=> di-trans,poly-cis-Undecaprenyl phosphate + Orthophosphate (R05627, EC 3.6.1.27). Catalysed by undecaprenyl-diphosphatase: KG102_07780.

Other genes on the map
KG102_00170: penicillin-binding protein 2 [K05364]
KG102_01205: M15 family metallopeptidase [K07260; EC 3.4.17.14]
